Glycolysis in Gimibacter soli 6D33

Genome GCF_028463845.1 (Alphaproteobacteria); 10 of 18 orthologous groups present.

- Glk, Glucokinase (COG0837; EC 2.7.1.2): PH603_RS00685 (WP_289503993.1, 328 aa), PH603_RS16230 (WP_289503807.1, 345 aa)
- Pgi, Glucose-6-phosphate isomerase (COG0166; EC 5.3.1.9): PH603_RS05110 (WP_289504905.1, 423 aa)
- RbsK, 6-phosphofructokinase, ribokinase family (COG0524; EC 2.7.1.11): PH603_RS06065 (WP_289505120.1, 322 aa), PH603_RS12145 (WP_289502800.1, 647 aa), PH603_RS14975 (WP_289503484.1, 336 aa)
- FbaB, Fructose bisphosphate aldolase, class IA (COG1830; EC 4.1.2.13): PH603_RS15460 (WP_289503656.1, 306 aa)
- TpiA, Triosephosphate isomerase (COG0149; EC 5.3.1.1): PH603_RS10410 (WP_289502463.1, 251 aa)
- GapA, Glyceraldehyde-3-phosphate dehydrogenase (COG0057; EC 1.2.1.12): PH603_RS15475 (WP_289503659.1, 335 aa)
- Pgk, 3-phosphoglycerate kinase (COG0126; EC 2.7.2.3): PH603_RS15470 (WP_289503658.1, 387 aa)
- GpmI, Phosphoglycerate mutase, BPG-independent (COG0696; EC 5.4.2.12): PH603_RS15210 (WP_289503570.1, 514 aa)
- Eno, Enolase (COG0148; EC 4.2.1.11): PH603_RS10370 (WP_289502454.1, 424 aa)
- PykF, Pyruvate kinase (COG0469; EC 2.7.1.40): PH603_RS15665 (WP_289503696.1, 487 aa)
Not found in this genome: Hxk (COG5026), OxdD (COG2140), PfkA (COG0205), Pfk2 (COG4809), Fba (COG0191), Fba1 (COG3588), GpmA (COG0588), ApgM (COG3635)
